Carbohydrate metabolism > sucrose metabolism > biosynthesis > cytosolic fructose-bisphosphate aldolase
Carica papaya, MapMan bin assignment (PLAZA 5.0)

Identifier: 3.1.2.2
Parent bin: Carbohydrate metabolism > sucrose metabolism > biosynthesis

Genes assigned to this bin (2):
- Cpa.g.sc119.50
- Cpa.g.sc12.98
